A KEGG organism pathway
Organism: Vibrio gigantis (Prokaryotes > Bacteria > other Gammaproteobacteria > Vibrio)
The steps and any description are KEGG's general ones. This genome's genes are matched to them by orthology.
Only part of this genome's gene assignments is listed here.

[Reactions]
- Succinate semialdehyde => Succinate. Succinate semialdehyde + NAD+ + H2O <=> Succinate + NADH + H+ (R00713, EC 1.2.1.16). Catalysed by succinate-semialdehyde dehydrogenase / glutarate-semialdehyde dehydrogenase: MID13_17115.
- Succinate semialdehyde => Succinate. Succinate semialdehyde + NADP+ + H2O <=> Succinate + NADPH + H+ (R00714, EC 1.2.1.16, 1.2.1.79). Catalysed by succinate-semialdehyde dehydrogenase / glutarate-semialdehyde dehydrogenase: MID13_17115.
- L-Glutamate <=> Ammonia + 2-Oxoglutarate. L-Glutamate + NAD+ + H2O <=> 2-Oxoglutarate + Ammonia + NADH + H+ (R00243, EC 1.4.1.2). Catalysed by glutamate dehydrogenase: MID13_08415.
- L-Glutamate <=> Ammonia + 2-Oxoglutarate. L-Glutamate + NADP+ + H2O <=> 2-Oxoglutarate + Ammonia + NADPH + H+ (R00248, EC 1.4.1.13). Catalysed by glutamate synthase (NADPH) large chain: gltB (MID13_02435), gltB (MID13_02445); glutamate synthase (NADPH) small chain: MID13_02430, MID13_02440.
- L-Glutamine + 2-Oxoglutarate => L-Glutamate. 2 L-Glutamate + NADP+ <=> L-Glutamine + 2-Oxoglutarate + NADPH + H+ (R00114, EC 1.4.1.13). Catalysed by glutamate synthase (NADPH) large chain: gltB; glutamate synthase (NADPH) small chain: MID13_02430, MID13_02440.
- L-Glutamate => L-Glutamine. ATP + L-Glutamate + Ammonia <=> ADP + Orthophosphate + L-Glutamine (R00253, EC 6.3.1.2). Catalysed by glutamine synthetase: glnA (MID13_00540).
- L-Glutamine => Ammonia + L-Glutamate. L-Glutamine + H2O <=> L-Glutamate + Ammonia (R00256, EC 3.5.1.2, 6.3.5.5). Catalysed by glutaminase: glsB (MID13_13355); carbamoyl-phosphate synthase large subunit: carB (MID13_02385); carbamoyl-phosphate synthase small subunit: carA (MID13_02380).
- L-Glutamine => Carbamoyl phosphate. 2 ATP + L-Glutamine + HCO3- + H2O <=> 2 ADP + Orthophosphate + L-Glutamate + Carbamoyl phosphate (R00575, EC 6.3.5.5). Catalysed by carbamoyl-phosphate synthase large subunit: carB; carbamoyl-phosphate synthase small subunit: carA.
- L-Glutamine => D-Glucosamine 6-phosphate. L-Glutamine + D-Fructose 6-phosphate <=> L-Glutamate + D-Glucosamine 6-phosphate (R00768, EC 2.6.1.16). Catalysed by glutamine---fructose-6-phosphate transaminase (isomerizing): glmS (MID13_02055).
- L-Glutamine => 5-Phosphoribosylamine. 5-Phosphoribosylamine + Diphosphate + L-Glutamate <=> L-Glutamine + 5-Phospho-alpha-D-ribose 1-diphosphate + H2O (R01072, EC 2.4.2.14). Catalysed by amidophosphoribosyltransferase: purF (MID13_11025).
- (S)-1-Pyrroline-5-carboxylate <=> L-Glutamate. (S)-1-Pyrroline-5-carboxylate + NAD+ + 2 H2O <=> L-Glutamate + NADH + H+ (R00707, EC 1.2.1.88). Catalysed by RHH-type transcriptional regulator, proline utilization regulon repressor / proline dehydrogenase / delta 1-pyrroline-5-carboxylate dehydrogenase: putA (MID13_15710).
- (S)-1-Pyrroline-5-carboxylate <=> L-Glutamate. (S)-1-Pyrroline-5-carboxylate + NADP+ + 2 H2O <=> L-Glutamate + NADPH + H+ (R00708, EC 1.2.1.88). Catalysed by RHH-type transcriptional regulator, proline utilization regulon repressor / proline dehydrogenase / delta 1-pyrroline-5-carboxylate dehydrogenase: putA.
- L-Alanine <=> Pyruvate. L-Alanine + 2-Oxoglutarate <=> Pyruvate + L-Glutamate (R00258, EC 2.6.1.2). Catalysed by alanine-synthesizing transaminase: MID13_04435.
- Pyruvate => L-Alanine. L-Alanine + NAD+ + H2O <=> Pyruvate + Ammonia + NADH + H+ (R00396, EC 1.4.1.1). Catalysed by alanine dehydrogenase: ald (MID13_05285).
- L-Alanine => Pyruvate. L-Alanine + Glyoxylate <=> Pyruvate + Glycine (R00369, EC 2.6.1.44). Catalysed by alanine-glyoxylate transaminase / serine-glyoxylate transaminase / serine-pyruvate transaminase: MID13_01680.
- L-Aspartate <=> Oxaloacetate. L-Aspartate + 2-Oxoglutarate <=> Oxaloacetate + L-Glutamate (R00355, EC 2.6.1.1). Catalysed by aspartate aminotransferase: MID13_19625.
- L-Aspartate => Oxaloacetate. L-Aspartate + H2O + Oxygen <=> Oxaloacetate + Ammonia + Hydrogen peroxide (R00357, EC 1.4.3.16). Catalysed by L-aspartate oxidase: nadB (MID13_13150).
- L-Aspartate => L-Alanine. L-Aspartate <=> L-Alanine + CO2 (R00397, EC 4.1.1.12). Catalysed by aspartate 4-decarboxylase: MID13_20680.
- L-Asparagine => L-Aspartate. L-Asparagine + H2O <=> L-Aspartate + Ammonia (R00485, EC 3.5.1.1). Catalysed by L-asparaginase: ansA (MID13_10910); L-asparaginase / beta-aspartyl-peptidase: MID13_14110.
- L-Aspartate => Fumarate. L-Aspartate <=> Fumarate + Ammonia (R00490, EC 4.3.1.1). Catalysed by aspartate ammonia-lyase: aspA (MID13_14475), MID13_22540.
- L-Aspartate <=> L-Asparagine. ATP + L-Aspartate + L-Glutamine + H2O <=> AMP + Diphosphate + L-Asparagine + L-Glutamate (R00578, EC 6.3.5.4). Catalysed by asparagine synthase (glutamine-hydrolysing): asnB (MID13_11375).
- L-Aspartate => N6-(1,2-Dicarboxyethyl)-AMP. GTP + IMP + L-Aspartate <=> GDP + Orthophosphate + N6-(1,2-Dicarboxyethyl)-AMP (R01135, EC 6.3.4.4). Catalysed by adenylosuccinate synthase: MID13_01370, MID13_07245.
- N6-(1,2-Dicarboxyethyl)-AMP => Fumarate. N6-(1,2-Dicarboxyethyl)-AMP <=> Fumarate + AMP (R01083, EC 4.3.2.2). Catalysed by adenylosuccinate lyase: purB (MID13_05355).
- L-Aspartate => N-Carbamoyl-L-aspartate. Carbamoyl phosphate + L-Aspartate <=> Orthophosphate + N-Carbamoyl-L-aspartate (R01397, EC 2.1.3.2). Catalysed by aspartate carbamoyltransferase catalytic subunit: pyrB (MID13_13595), pyrB (MID13_14505); aspartate carbamoyltransferase regulatory subunit: pyrI (MID13_13600), pyrI (MID13_14510).
- L-Aspartate => N-(L-Arginino)succinate. ATP + L-Citrulline + L-Aspartate <=> AMP + Diphosphate + N-(L-Arginino)succinate (R01954, EC 6.3.4.5). Catalysed by argininosuccinate synthase: MID13_14305.
- N-(L-Arginino)succinate => Fumarate. N-(L-Arginino)succinate <=> Fumarate + L-Arginine (R01086, EC 4.3.2.1). Catalysed by argininosuccinate lyase / amino-acid N-acetyltransferase: argH (MID13_14300).

The pathway described above: Alanine, aspartate and glutamate metabolism - Vibrio gigantis
KEGG pathway vgi00250
Class: Metabolism > Amino acid metabolism
